A KEGG organism pathway
Organism: Hibiscus syriacus (Rose-of-Sharon) (Eukaryotes > Plants > Eudicots > Mallow family)
Derived from the reference map by orthology, which does not show that the pathway is active here.

Reaction sequence 1:
(1) GTP => 2,5-Diamino-6-(5-phospho-D-ribosylamino)pyrimidin-4(3H)-one. GTP + 4 H2O <=> Formate + 2,5-Diamino-6-(5-phospho-D-ribosylamino)pyrimidin-4(3H)-one + 2 Orthophosphate (R00425, EC 3.5.4.25). Catalysed by 3,4-dihydroxy 2-butanone 4-phosphate synthase / GTP cyclohydrolase II: 120141998, 120151110, 120161485, 120169539, 120214903.
(2) 2,5-Diamino-6-(5-phospho-D-ribosylamino)pyrimidin-4(3H)-one => 5-Amino-6-(5'-phosphoribosylamino)uracil. 2,5-Diamino-6-(5-phospho-D-ribosylamino)pyrimidin-4(3H)-one + H2O <=> 5-Amino-6-(5'-phosphoribosylamino)uracil + Ammonia (R03459, EC 3.5.4.26). Catalysed by diaminohydroxyphosphoribosylaminopyrimidine deaminase / 5-amino-6-(5-phosphoribosylamino)uracil reductase: 120150010, 120172471, 120209041.
(3) 5-Amino-6-(5'-phosphoribosylamino)uracil => 5-Amino-6-(5'-phospho-D-ribitylamino)uracil. 5-Amino-6-(5'-phospho-D-ribitylamino)uracil + NADP+ <=> 5-Amino-6-(5'-phosphoribosylamino)uracil + NADPH + H+ (R03458, EC 1.1.1.193). Catalysed by diaminohydroxyphosphoribosylaminopyrimidine deaminase / 5-amino-6-(5-phosphoribosylamino)uracil reductase: 120150010, 120172471, 120209041.
(4) 5-Amino-6-(5'-phospho-D-ribitylamino)uracil => 5-Amino-6-(1-D-ribitylamino)uracil. 5-Amino-6-(5'-phospho-D-ribitylamino)uracil + H2O <=> 5-Amino-6-(1-D-ribitylamino)uracil + Orthophosphate (R07280, EC 3.1.3.104). Catalysed by FMN hydrolase / 5-amino-6-(5-phospho-D-ribitylamino)uracil phosphatase: 120170230; 5-amino-6-(5-phospho-D-ribitylamino)uracil phosphatase: 120162192, 120171105.
(5) New starting compound: D-Ribulose 5-phosphate => L-3,4-Dihydroxybutan-2-one 4-phosphate. D-Ribulose 5-phosphate <=> L-3,4-Dihydroxybutan-2-one 4-phosphate + Formate (R07281, EC 4.1.99.12). Catalysed by 3,4-dihydroxy 2-butanone 4-phosphate synthase / GTP cyclohydrolase II: 120141998, 120151110, 120161485, 120169539, 120214903.
(6) 5-Amino-6-(1-D-ribitylamino)uracil + L-3,4-Dihydroxybutan-2-one 4-phosphate => 6,7-Dimethyl-8-(D-ribityl)lumazine. 5-Amino-6-(1-D-ribitylamino)uracil + L-3,4-Dihydroxybutan-2-one 4-phosphate <=> 6,7-Dimethyl-8-(D-ribityl)lumazine + 2 H2O + Orthophosphate (R04457, EC 2.5.1.78). Catalysed by 6,7-dimethyl-8-ribityllumazine synthase: 120191936, 120213954.
(7) 6,7-Dimethyl-8-(D-ribityl)lumazine => Riboflavin. 2 6,7-Dimethyl-8-(D-ribityl)lumazine <=> Riboflavin + 5-Amino-6-(1-D-ribitylamino)uracil (R00066, EC 2.5.1.9). Catalysed by riboflavin synthase: 120155612, 120217092.
(8) Riboflavin => FMN. ATP + Riboflavin <=> ADP + FMN (R00549, EC 2.7.1.26). Catalysed by riboflavin kinase / FMN hydrolase: 120190513, 120209872.
(9) FMN => FAD. ATP + FMN <=> Diphosphate + FAD (R00161, EC 2.7.7.2). Catalysed by FAD synthetase: 120115985, 120129120, 120142746, 120150822, 120188419.

Further reactions:
FMN => Riboflavin. FMN + H2O <=> Riboflavin + Orthophosphate (R00548, EC 3.1.3.102, 3.1.3.2). Catalysed by tartrate-resistant acid phosphatase type 5: 120124860, 120146134, 120156504, 120179534, 120186553, 120198591, 120211241; FMN hydrolase / 5-amino-6-(5-phospho-D-ribitylamino)uracil phosphatase: 120170230; riboflavin kinase / FMN hydrolase: 120190513, 120209872.
FAD => FMN. FAD + H2O <=> AMP + FMN (R00160, EC 3.6.1.18, 3.6.1.9). Catalysed by ectonucleotide pyrophosphatase/phosphodiesterase family member 1/3: 120124232, 120166625, 120192315, 120203894, 120218799; ADP-ribose/FAD diphosphatase: 120202029.
Prenol => Dimethylallyl phosphate. Prenol + ATP <=> Dimethylallyl phosphate + ADP (R12897, EC 2.7.1.-). Catalysed by hydroxyethylthiazole kinase: 120178372, 120181815.

Name of this pathway: Riboflavin metabolism - Hibiscus syriacus (Rose-of-Sharon)
KEGG pathway hsyr00740
Class: Metabolism > Metabolism of cofactors and vitamins

Modules complete in this genome:
Riboflavin biosynthesis, plants and bacteria, GTP => riboflavin/FMN/FAD (M00125)
